Gut microbiome atlas model msp_1096: genome-scale metabolic model of unclassified Oscillospiraceae (metagenomic species pangenome msp_1096)
An automatically built model of a metagenomic species pangenome from the Human Gut Microbiome Atlas. It has no gene rules.

The model has 1328 reactions, 1344 metabolites and 0 genes. Metabolites by compartment: cytosol 1203, boundary 140, extracellularC 1.
The model file names no subsystems; reactions are grouped by the subsystem or pathway that their identifiers have in BiGG, VMH, KEGG or MetaCyc, so a group may be only a fragment of its pathway.

Subsystems (reactions, genes):
- Reactions with no subsystem: 387, 0
- Transport: 151, 0
- Exchange and demand reactions: 131, 0
- Purine metabolism: 55, 0
- Pyrimidine metabolism: 44, 0
- Glycine, serine and threonine metabolism: 24, 0
- Cysteine and methionine metabolism: 20, 0
- Porphyrin and chlorophyll metabolism: 19, 0
- Aminoacyl-tRNA biosynthesis: 18, 0
- Glycolysis / Gluconeogenesis: 17, 0
- One carbon pool by folate: 17, 0
- Arginine and proline metabolism: 16, 0
- Terpenoid backbone biosynthesis: 15, 0
- Starch and sucrose metabolism: 13, 0
- Alanine, aspartate and glutamate metabolism: 13, 0
- Galactose metabolism: 13, 0
- Phenylalanine, tyrosine and tryptophan biosynthesis: 13, 0
- Nicotinate and nicotinamide metabolism: 12, 0
- Glycerolipid metabolism: 12, 0
- Fatty Acid Degradation: 11, 0
- Amino sugar and nucleotide sugar metabolism: 11, 0
- Drug metabolism - other enzymes: 11, 0
- Pantothenate and CoA biosynthesis: 10, 0
- Glyoxylate and dicarboxylate metabolism: 10, 0
- Thiamine metabolism: 10, 0
- Fatty acid biosynthesis: 10, 0
- Pentose phosphate pathway: 10, 0
- Histidine metabolism: 10, 0
- Butanoate metabolism: 10, 0
- Pyruvate metabolism: 9, 0
- Lysine biosynthesis: 9, 0
- Citrate cycle (TCA cycle): 8, 0
- Glycerophospholipid metabolism: 8, 0
- Methane metabolism: 7, 0
- Pentose and glucuronate interconversions: 7, 0
- Cyanoamino acid metabolism: 7, 0
- Propanoate metabolism: 7, 0
- Peptidoglycan biosynthesis: 7, 0
- Vitamin B6 metabolism: 6, 0
- Streptomycin biosynthesis: 6, 0
- Fructose and mannose metabolism: 6, 0
- Selenocompound metabolism: 6, 0
- Nitrogen metabolism: 5, 0
- Phenylalanine metabolism: 5, 0
- Glutathione metabolism: 4, 0
- beta-Alanine metabolism: 4, 0
- Sulfur metabolism: 4, 0
- Ubiquinone and other terpenoid-quinone biosynthesis: 4, 0
- Primary bile acid biosynthesis: 4, 0
- Aminobenzoate degradation: 4, 0
- Sphingolipid metabolism: 4, 0
- Riboflavin metabolism: 3, 0
- D-Glutamine and D-glutamate metabolism: 3, 0
- Tryptophan metabolism: 3, 0
- Valine, leucine and isoleucine degradation: 3, 0
- Folate biosynthesis: 3, 0
- Inositol phosphate metabolism: 3, 0
- Valine, leucine and isoleucine biosynthesis: 3, 0
- Lysine degradation: 3, 0
- alpha-Linolenic acid metabolism: 3, 0
- Nitrotoluene degradation: 3, 0
- D-Alanine metabolism: 2, 0
- Synthesis and degradation of ketone bodies: 2, 0
- Carbon fixation in photosynthetic organisms: 2, 0
- L-idonate degradation: 2, 0
- Benzoate degradation: 2, 0
- Biotin metabolism: 2, 0
- Atrazine degradation: 2, 0
- Ascorbate and aldarate metabolism: 2, 0
- Lipopolysaccharide biosynthesis: 2, 0
- Butirosin and neomycin biosynthesis: 2, 0
- Naphthalene degradation: 2, 0
- Ether lipid metabolism: 2, 0
- Lipoic acid metabolism: 2, 0
- Retinol metabolism: 2, 0
- Chloroalkane and chloroalkene degradation: 2, 0
- (aminomethyl)phosphonate degradation: 1, 0
- pyruvate fermentation to acetate and lactate I: 1, 0
- Taurine and hypotaurine metabolism: 1, 0
- superoxide radicals degradation: 1, 0
- glucose and glucose-1-phosphate degradation: 1, 0
- sorbitol biosynthesis II: 1, 0
- beta-alanine biosynthesis II: 1, 0
- Fatty acid elongation: 1, 0
- sedoheptulose bisphosphate bypass: 1, 0
- L-lysine biosynthesis I: 1, 0
- C5-Branched dibasic acid metabolism: 1, 0
- superpathway of pentose and pentitol degradation: 1, 0
- superpathway of seleno-compound metabolism: 1, 0
- Caprolactam degradation: 1, 0
- D-Arginine and D-ornithine metabolism: 1, 0
- enterobacterial common antigen biosynthesis: 1, 0
- lactose degradation II: 1, 0
- Tyrosine metabolism: 1, 0
- Phenylpropanoid biosynthesis: 1, 0
- Chlorocyclohexane and chlorobenzene degradation: 1, 0
- poly(ribitol phosphate) wall teichoic acid biosynthesis I (B. subtilis): 1, 0
- acetyl-CoA fermentation to butanoate II: 1, 0
- Biosynthesis of ansamycins: 1, 0
- Biosynthesis of vancomycin group antibiotics: 1, 0
- oxalate degradation II: 1, 0
- long-chain fatty acid activation: 1, 0
- N-Glycan biosynthesis: 1, 0
- S-adenosyl-L-methionine cycle I: 1, 0
- Penicillin and cephalosporin biosynthesis: 1, 0
- UREA CYCLE: 1, 0
- vancomycin resistance I: 1, 0
- Biosynthesis of unsaturated fatty acids: 1, 0
- Tropane, piperidine and pyridine alkaloid biosynthesis: 1, 0
- Styrene degradation: 1, 0
- superpathway of cytosolic glycolysis (plants), pyruvate dehydrogenase and TCA cycle: 1, 0
- spermine and spermidine degradation I: 1, 0
- superpathway of phospholipid biosynthesis I (bacteria): 1, 0
- Flavone and flavonol biosynthesis: 1, 0
- Phosphonate and phosphinate metabolism: 1, 0
- sulfide oxidation III (persulfide dioxygenase): 1, 0
- ketogluconate metabolism: 1, 0
- Limonene and pinene degradation: 1, 0
- ATP biosynthesis: 1, 0
- L-leucine degradation I: 1, 0

Biomass reaction Biomass_Bacteria: 54.613 H2O + 59.98 ATP + 0.001787 NAD + 4.5e-05 NADH + 0.000335 NADPH + 0.000112 NADP + 0.000168 CoA + 0.01128 NH3 + 0.000223 FAD + 0.000223 Pyridoxal phosphate + 0.000223 S-Adenosyl-L-methionine + 0.000279 Acetyl-CoA + 0.2557 L-Glutamate + 0.000223 Heme + 0.003008 Mn2+ + 0.5953 Glycine + 0.003008 Zn2+ + 0.4991 L-Alanine + 0.2091 GTP + 0.3334 L-Lysine + 0.2342 L-Aspartate + 0.000223 GSH + 0.00376 Sulfate + 0.2874 L-Arginine + 0.1298 CTP + 0.2557 L-Glutamine + 0.2097 L-Serine + 0.000223 TPP + 0.003008 Cu2+ + 0.1493 L-Methionine + 0.1401 UTP + 0.004512 Ca2+ + 0.05523 L-Tryptophan + 0.18 L-Phenylalanine + 0.134 L-Tyrosine + 3.1e-05 Malonyl-CoA + 9.8e-05 Succinyl-CoA + 0.08899 L-Cysteine + 0.000223 Tetrahydrofolate + 0.004512 Cl- + 0.4378 L-Leucine + 0.02481 dATP + 0.03327 Putrescine + 0.0921 L-Histidine + 0.000223 5-10-Methylenetetrahydrofolate + 0.2148 L-Proline + 0.2342 L-Asparagine + 0.003008 Co2+ + 0.4119 L-Valine + 0.2465 L-Threonine + 0.000223 10-Formyltetrahydrofolate + 0.000223 Chorismate + 0.000223 Riboflavin + 0.02561 dGTP + 0.007519 Mg + 0.006744 Spermidine + 0.2823 L-Isoleucine + 0.000223 5-Methyltetrahydrofolate + 0.02561 dCTP + 0.02481 TTP + 0.000223 Siroheme + 5.5e-05 Bactoprenyl diphosphate + 0.006767 Fe2+ + 0.006767 fe3 + 0.001345 two linked disacharide tripeptide murein units (uncrosslinked, middle of chain) + 0.000605 two disacharide linked murein units, tripeptide crosslinked tetrapeptide (A2pm->D-ala) (middle of chain) + 0.005381 two linked disacharide tetrapeptide murein units (uncrosslinked, middle of chain) + 0.005448 two disacharide linked murein units, tetrapeptide corsslinked tetrapeptide (A2pm->D-ala) (middle of chain) + 0.000673 three disacharide linked murein units (tetrapeptide crosslinked tetrapeptide (A2pm->D-ala) & tetrapeptide corsslinked tetrapeptide (A2pm->D-ala)) (middle of chain) => 59.81 ADP + 58.8062 Phosphate + 0.7498 PPi + 59.81 H+ + Biomass